Organism: Sequoiadendron giganteum
Source: MapMan bin assignment (PLAZA 5.0)

Genes assigned to this bin (3):
- SEGI_37660
- SEGI_02712
- SEGI_25940

MapMan bin: Photosynthesis > photophosphorylation > chlororespiration > NADH dehydrogenase-like (NDH) complex > subcomplex B > component PnsB1/NDF1
Identifier: 1.1.8.1.3.1
Parent bin: Photosynthesis > photophosphorylation > chlororespiration > NADH dehydrogenase-like (NDH) complex > subcomplex B
